A KEGG organism pathway
Organism: Pimephales promelas (fathead minnow) (Eukaryotes > Animals > Fishes > Cypriniformes)
Genes are placed on KEGG's reference pathway by orthology. The organism may not use every step.

[Reaction sequence 1]
Step 1: GTP => Formamidopyrimidine nucleoside triphosphate. GTP + H2O <=> Formamidopyrimidine nucleoside triphosphate (R00428, EC 3.5.4.16). Catalysed by GTP cyclohydrolase IA: gch2 (120471570), gch1 (120479794), 120479804.
Step 2: Formamidopyrimidine nucleoside triphosphate => 2,5-Diaminopyrimidine nucleoside triphosphate. Formamidopyrimidine nucleoside triphosphate + H2O <=> 2,5-Diaminopyrimidine nucleoside triphosphate + Formate (R05046, EC 3.5.4.16). Catalysed by GTP cyclohydrolase IA: gch2, gch1, 120479804.
Step 3: 2,5-Diaminopyrimidine nucleoside triphosphate <=> 2,5-Diamino-6-(5'-triphosphoryl-3',4'-trihydroxy-2'-oxopentyl)-amino-4-oxopyrimidine (R05048, EC 3.5.4.16). Catalysed by GTP cyclohydrolase IA: gch2, gch1, 120479804.
Step 4: 2,5-Diamino-6-(5'-triphosphoryl-3',4'-trihydroxy-2'-oxopentyl)-amino-4-oxopyrimidine => 7,8-Dihydroneopterin 3'-triphosphate. 7,8-Dihydroneopterin 3'-triphosphate + H2O <=> 2,5-Diamino-6-(5'-triphosphoryl-3',4'-trihydroxy-2'-oxopentyl)-amino-4-oxopyrimidine (R04639, EC 3.5.4.16). Catalysed by GTP cyclohydrolase IA: gch2, gch1, 120479804.
Step 5: 7,8-Dihydroneopterin 3'-triphosphate => 6-Pyruvoyltetrahydropterin. 7,8-Dihydroneopterin 3'-triphosphate <=> 6-Pyruvoyltetrahydropterin + Triphosphate (R04286, EC 4.2.3.12). Catalysed by 6-pyruvoyltetrahydropterin/6-carboxytetrahydropterin synthase: pts (120464411).
Step 6: 6-Pyruvoyltetrahydropterin => Tetrahydrobiopterin. Tetrahydrobiopterin + 2 NADP+ <=> 6-Pyruvoyltetrahydropterin + 2 NADPH + 2 H+ (R08208, EC 1.1.1.153). Catalysed by sepiapterin reductase: sprb (120464079), spra (120471739).

[Reaction sequence 2]
Step 1: GTP => (8S)-3',8-Cyclo-7,8-dihydroguanosine 5'-triphosphate. GTP + S-Adenosyl-L-methionine + Reduced acceptor <=> (8S)-3',8-Cyclo-7,8-dihydroguanosine 5'-triphosphate + 5'-Deoxyadenosine + L-Methionine + Acceptor (R09394, EC 4.1.99.22). Catalysed by GTP 3',8-cyclase / cyclic pyranopterin monophosphate synthase: mocs1 (120464114).
Step 2: (8S)-3',8-Cyclo-7,8-dihydroguanosine 5'-triphosphate => Precursor Z. (8S)-3',8-Cyclo-7,8-dihydroguanosine 5'-triphosphate + H2O <=> Precursor Z + Diphosphate (R11372, EC 4.6.1.17). Catalysed by GTP 3',8-cyclase / cyclic pyranopterin monophosphate synthase: mocs1.
Step 3: Precursor Z => Molybdopterin. Precursor Z + 2 Thiocarboxy-[sulfur-carrier protein] <=> Molybdopterin + 2 Sulfur-carrier protein (R09395, EC 2.8.1.12). Catalysed by molybdopterin synthase catalytic subunit: 120481728.
Step 4: Molybdopterin => Adenylated molybdopterin. ATP + Molybdopterin <=> Diphosphate + Adenylated molybdopterin (R09726, EC 2.7.7.75). Catalysed by gephyrin: 120492060, gphnb (120492106), gphna (120493252).
Step 5: Adenylated molybdopterin => Molybdoenzyme molybdenum cofactor. Adenylated molybdopterin + Molybdate <=> Molybdoenzyme molybdenum cofactor + AMP + H2O (R09735, EC 2.10.1.1). Catalysed by gephyrin: 120492060, gphnb, gphna.

[Reaction sequence 3 (genes listed for only part of it)]
Step 1: GTP => Formamidopyrimidine nucleoside triphosphate. Reaction R00428 (gch2, gch1, 120479804), as in step 1 of reaction sequence 1.
Step 2: Formamidopyrimidine nucleoside triphosphate => 2,5-Diaminopyrimidine nucleoside triphosphate. Reaction R05046 (gch2, gch1, 120479804), as in step 2 of reaction sequence 1.
Step 3: 2,5-Diaminopyrimidine nucleoside triphosphate => 2,5-Diamino-6-(5'-triphosphoryl-3',4'-trihydroxy-2'-oxopentyl)-amino-4-oxopyrimidine. Reaction R05048 (gch2, gch1, 120479804), as in step 3 of reaction sequence 1.
Step 4: 2,5-Diamino-6-(5'-triphosphoryl-3',4'-trihydroxy-2'-oxopentyl)-amino-4-oxopyrimidine => 7,8-Dihydroneopterin 3'-triphosphate. Reaction R04639 (gch2, gch1, 120479804), as in step 4 of reaction sequence 1.
Step 5: 7,8-Dihydroneopterin 3'-triphosphate => Dihydroneopterin phosphate. Reaction R04638. No gene is listed for this step.
Step 6: Dihydroneopterin phosphate => 7,8-Dihydroneopterin. Reaction R04621. No gene is listed for this step.
- Alternative to steps 5-6: 7,8-Dihydroneopterin 3'-triphosphate => 7,8-Dihydroneopterin. 7,8-Dihydroneopterin 3'-triphosphate + 3 H2O <=> 7,8-Dihydroneopterin + 3 Orthophosphate (R04620, EC 3.1.3.1). Catalysed by alkaline phosphatase: alpi.2 (120461415), alpi.1 (120461419), alp3 (120470701), alpl (120480506).
Step 7: 7,8-Dihydroneopterin => 6-(Hydroxymethyl)-7,8-dihydropterin. Reaction R03504. No gene is listed for this step.
Step 8: 6-(Hydroxymethyl)-7,8-dihydropterin => 6-Hydroxymethyl-7,8-dihydropterin diphosphate. Reaction R03503. No gene is listed for this step.
Step 9: From the product of step 7: 6-(Hydroxymethyl)-7,8-dihydropterin => Dihydropteroate. Reaction R03066. No gene is listed for this step.
Step 10: From the product of step 8: 6-Hydroxymethyl-7,8-dihydropterin diphosphate => Dihydropteroate. Reaction R03067. No gene is listed for this step.
Step 11: Dihydropteroate => Dihydrofolate. ATP + Dihydropteroate + L-Glutamate <=> ADP + Orthophosphate + Dihydrofolate (R02237, EC 6.3.2.17). Catalysed by folylpolyglutamate synthase: fpgs (120470135).
Step 12: Dihydrofolate <=> Tetrahydrofolate. Tetrahydrofolate + NAD+ <=> Dihydrofolate + NADH + H+ (R00936, EC 1.5.1.3). Catalysed by dihydrofolate reductase: dhfr (120479015), zgc:153031 (120461970). Alternatively: Tetrahydrofolate + NADP+ <=> Dihydrofolate + NADPH + H+ (R00939, EC 1.5.1.3). Catalysed by dihydrofolate reductase: dhfr, zgc:153031.

[Further reactions]
- 7,8-Dihydroneopterin 3'-triphosphate => 6-Carboxy-5,6,7,8-tetrahydropterin. 7,8-Dihydroneopterin 3'-triphosphate + H2O <=> 6-Carboxy-5,6,7,8-tetrahydropterin + Acetaldehyde + Triphosphate (R09959, EC 4.1.2.50). Catalysed by 6-pyruvoyltetrahydropterin/6-carboxytetrahydropterin synthase: pts.
- Dihydrofolate <=> Folate. Dihydrofolate + NAD+ <=> Folate + NADH + H+ (R02235, EC 1.5.1.3). Catalysed by dihydrofolate reductase: dhfr, zgc:153031.
- Folate => Tetrahydrofolate. Tetrahydrofolate + 2 NAD+ <=> Folate + 2 NADH + 2 H+ (R00937, EC 1.5.1.3). Catalysed by dihydrofolate reductase: dhfr, zgc:153031.
- Tetrahydrofolate <=> THF-L-glutamate. ATP + Tetrahydrofolate + L-Glutamate <=> ADP + Orthophosphate + THF-L-glutamate (R00942, EC 6.3.2.17). Catalysed by folylpolyglutamate synthase: fpgs.
- Folate => Tetrahydrofolate. Tetrahydrofolate + 2 NADP+ <=> Folate + 2 NADPH + 2 H+ (R00940, EC 1.5.1.3). Catalysed by dihydrofolate reductase: dhfr, zgc:153031.
- Dihydrofolate <=> Folate. Dihydrofolate + NADP+ <=> Folate + NADPH + H+ (R02236, EC 1.5.1.3). Catalysed by dihydrofolate reductase: dhfr, zgc:153031.
- 6-Pyruvoyltetrahydropterin => 6-Lactoyl-5,6,7,8-tetrahydropterin. 6-Lactoyl-5,6,7,8-tetrahydropterin + NADP+ <=> 6-Pyruvoyltetrahydropterin + NADPH + H+ (R04285, EC 1.1.1.184, 1.1.1.21). Catalysed by aldehyde reductase: akr1b1.2 (120476864); carbonyl reductase 1: cbr1 (120490784), cbr1l (120490865).
- 6-Lactoyl-5,6,7,8-tetrahydropterin => Tetrahydrobiopterin. Tetrahydrobiopterin + NADP+ <=> 6-Lactoyl-5,6,7,8-tetrahydropterin + NADPH + H+ (R01813, EC 1.1.1.153). Catalysed by sepiapterin reductase: sprb, spra.
- Tetrahydrobiopterin => 4a-Hydroxytetrahydrobiopterin. L-Phenylalanine + Tetrahydrobiopterin + Oxygen <=> L-Tyrosine + 4a-Hydroxytetrahydrobiopterin (R07211, EC 1.14.16.1). Catalysed by phenylalanine-4-hydroxylase: pah (120477035).
- 4a-Hydroxytetrahydrobiopterin => Dihydrobiopterin. 4a-Hydroxytetrahydrobiopterin <=> Dihydrobiopterin + H2O (R04734, EC 4.2.1.96). Catalysed by 4a-hydroxytetrahydrobiopterin dehydratase: 120481348, pcbd1 (120473276).
- Dihydrobiopterin <=> Tetrahydrobiopterin. Dihydrobiopterin + NADH + H+ <=> Tetrahydrobiopterin + NAD+ (R01793, EC 1.5.1.34). Catalysed by dihydropteridine reductase: qdpra (120461105), qdprb.1 (120494227).
- Tetrahydrobiopterin => 4a-Hydroxytetrahydrobiopterin. L-Tyrosine + Tetrahydrobiopterin + Oxygen <=> 3,4-Dihydroxy-L-phenylalanine + 4a-Hydroxytetrahydrobiopterin (R07212, EC 1.14.16.2). Catalysed by tyrosine 3-monooxygenase: th2 (120477034), th (120473330).
- Tetrahydrobiopterin => 4a-Hydroxytetrahydrobiopterin. L-Tryptophan + Tetrahydrobiopterin + Oxygen <=> 5-Hydroxy-L-tryptophan + 4a-Hydroxytetrahydrobiopterin (R07213, EC 1.14.16.4). Catalysed by tryptophan 5-monooxygenase: 120475344, tph1a (120475345), tph1b (120468429), tph2 (120493909).
- Dihydrobiopterin <=> Tetrahydrobiopterin. Dihydrobiopterin + NADPH + H+ <=> Tetrahydrobiopterin + NADP+ (R01794, EC 1.5.1.34). Catalysed by dihydropteridine reductase: qdpra, qdprb.1.
- 7,8-Dihydrobiopterin => Tetrahydrobiopterin. Tetrahydrobiopterin + NADP+ <=> 7,8-Dihydrobiopterin + NADPH + H+ (R11765, EC 1.5.1.3). Catalysed by dihydrofolate reductase: dhfr, zgc:153031.
- Sepiapterin => 7,8-Dihydrobiopterin. 7,8-Dihydrobiopterin + NADP+ <=> Sepiapterin + NADPH + H+ (R02975, EC 1.1.1.153, 1.1.1.184). Catalysed by sepiapterin reductase: sprb, spra; carbonyl reductase 1: cbr1, cbr1l.
- 6-Pyruvoyltetrahydropterin => 6-(1'-Hydroxy-2'-oxopropyl)-tetrahydropterin. 6-(1'-Hydroxy-2'-oxopropyl)-tetrahydropterin + NADP+ <=> 6-Pyruvoyltetrahydropterin + NADPH + H+ (R11763, EC 1.1.1.153). Catalysed by sepiapterin reductase: sprb, spra.
- 6-(1'-Hydroxy-2'-oxopropyl)-tetrahydropterin => Tetrahydrobiopterin. Tetrahydrobiopterin + NADP+ <=> 6-(1'-Hydroxy-2'-oxopropyl)-tetrahydropterin + NADPH + H+ (R11764, EC 1.1.1.21). Catalysed by aldehyde reductase: akr1b1.2.
- Molybdoenzyme molybdenum cofactor => Thio-molybdenum cofactor. Molybdoenzyme molybdenum cofactor + L-Cysteine + Reduced acceptor + H+ <=> Thio-molybdenum cofactor + L-Alanine + H2O + Acceptor (R11583, EC 2.8.1.9). Catalysed by molybdenum cofactor sulfurtransferase: mocos (120479732).
- THF-polyglutamate <=> THF-polyglutamate. ATP + THF-polyglutamate(n) + L-Glutamate <=> ADP + Orthophosphate + THF-polyglutamate(n+1) (R04241, EC 6.3.2.17). Catalysed by folylpolyglutamate synthase: fpgs.
- THF-polyglutamate => Tetrahydrofolate. THF-polyglutamate + (n-1) H2O <=> Tetrahydrofolate + (n-1) L-Glutamate (R04242, EC 3.4.19.9). Catalysed by gamma-glutamyl hydrolase: 120486849, ggh (120480168), gghl (120481097).

[Compounds on the reference map, across all species]
GTP; Tetrahydrofolate; 5-Phospho-alpha-D-ribose 1-diphosphate; 4-Hydroxybenzoate; Chorismate; Glycolaldehyde; Dihydrobiopterin; Tetrahydrobiopterin; Dihydrofolate; Folate; 4-Aminobenzoate; Sepiapterin; Dihydropteroate; 5,6,7,8-Tetrahydromethanopterin; 6-(Hydroxymethyl)-7,8-dihydropterin; 2,5-Diamino-6-(5-phospho-D-ribosylamino)pyrimidin-4(3H)-one; Pyrimidodiazepine; 7,8-Dihydrobiopterin; THF-polyglutamate; 6-Pyruvoyltetrahydropterin; 6-Lactoyl-5,6,7,8-tetrahydropterin; 6-Hydroxymethyl-7,8-dihydropterin diphosphate; 7,8-Dihydroneopterin; 7,8-Dihydroneopterin 3'-triphosphate; Formamidopyrimidine nucleoside triphosphate; 2,5-Diaminopyrimidine nucleoside triphosphate; Molybdopterin; Dihydroneopterin phosphate; Neopterin; 7,8-Dihydromethanopterin; 2,5-Diamino-6-(5'-triphosphoryl-3',4'-trihydroxy-2'-oxopentyl)-amino-4-oxopyrimidine; Biopterin; THF-L-glutamate; 4-Amino-4-deoxychorismate; 4a-Hydroxytetrahydrobiopterin; 7-Cyano-7-carbaguanine; 7-Aminomethyl-7-carbaguanine; Molybdoenzyme molybdenum cofactor; Precursor Z; Tetrahydrosarcinapterin; Adenylated molybdopterin; Guanylyl molybdenum cofactor; 6-Carboxy-5,6,7,8-tetrahydropterin; 7-Carboxy-7-carbaguanine; L-threo-Tetrahydrobiopterin; 4-(beta-D-Ribofuranosyl)aniline 5'-phosphate; N-[(7,8-Dihydropterin-6-yl)methyl]-4-(beta-D-ribofuranosyl)aniline 5'-phosphate; 7,8-Dihydroneopterin 2'-phosphate; 7,8-Dihydroneopterin 2',3'-cyclic phosphate; 5,6,7,8-Tetrahydromonapterin; 7,8-Dihydromonapterin; 7,8-Dihydroxanthopterin; 7,8-Dihydromonapterin 3'-triphosphate; 4-(beta-D-Ribofuranosyl)phenol 5'-phosphate; (8S)-3',8-Cyclo-7,8-dihydroguanosine 5'-triphosphate; Cytidylyl molybdenum cofactor; Thio-molybdenum cofactor; 6-(1'-Hydroxy-2'-oxopropyl)-tetrahydropterin

This pathway is Folate biosynthesis - Pimephales promelas (fathead minnow).
KEGG pathway pprm00790
Class: Metabolism > Metabolism of cofactors and vitamins

[Modules complete in this genome]
- Tetrahydrobiopterin biosynthesis, GTP => BH4 (M00842)
- Molybdenum cofactor biosynthesis, GTP => molybdenum cofactor (M00880)

[Related pathways]
- Purine metabolism; Phenylalanine, tyrosine and tryptophan biosynthesis; One carbon pool by folate
